Purine and Pyrimidine Biosynthesis in Clostridium aminophilum DSM 10710
Subsystem of EMBL GEMs Clostridium aminophilum DSM 10710, a genome-scale metabolic model of Clostridium aminophilum DSM 10710. It holds 20 reactions and 22 genes.
The model file names no subsystems; reactions are grouped by the subsystem or pathway that their identifiers have in BiGG, VMH, KEGG or MetaCyc, so a group may be only a fragment of its pathway.

reaction | equation | compartment | EC | gene rule | PMID
ADSS: Adenylosuccinate synthase | L-Aspartate + GTP + IMP → N6-(1,2-Dicarboxyethyl)-AMP + GDP + 2 H+ + Phosphate | cytosol | 6.3.4.4 | WP_031471595.1 | -
ADSL1r: Adenylsuccinate lyase | N6-(1,2-Dicarboxyethyl)-AMP ⇌ AMP + Fumarate | cytosol | 4.3.2.2 | WP_031471596.1 | -
ADSL2r: Adenylosuccinate lyase | (S)-2-[5-Amino-1-(5-phospho-D-ribosyl)imidazole-4-carboxamido]succinate ⇌ 5-Amino-1-(5-Phospho-D-ribosyl)imidazole-4-carboxamide + Fumarate | cytosol | 4.3.2.2 | WP_031471596.1 | -
AICART: Phosphoribosylaminoimidazolecarboxamide formyltransferase | 10-Formyltetrahydrofolate + 5-Amino-1-(5-Phospho-D-ribosyl)imidazole-4-carboxamide ⇌ 5-Formamido-1-(5-phospho-D-ribosyl)imidazole-4-carboxamide + 5,6,7,8-Tetrahydrofolate | cytosol | 2.1.2.3 | WP_031472861.1 | -
IMPC: IMP cyclohydrolase | H2O + IMP ⇌ 5-Formamido-1-(5-phospho-D-ribosyl)imidazole-4-carboxamide | cytosol | 3.5.4.10 | WP_031472861.1 | -
GARFT: Phosphoribosylglycinamide formyltransferase | 10-Formyltetrahydrofolate + N1-(5-Phospho-D-ribosyl)glycinamide ⇌ N2-Formyl-N1-(5-phospho-D-ribosyl)glycinamide + H+ + 5,6,7,8-Tetrahydrofolate | cytosol | 2.1.2.2 | WP_031471834.1 | -
PRFGS: Phosphoribosylformylglycinamidine synthase | ATP + N2-Formyl-N1-(5-phospho-D-ribosyl)glycinamide + L-Glutamine + H2O → ADP + 2-(Formamido)-N1-(5-phospho-D-ribosyl)acetamidine + L-Glutamate + H+ + Phosphate | cytosol | 6.3.5.3 | WP_031471360.1 | -
PRAIS: Phosphoribosylaminoimidazole synthase | ATP + 2-(Formamido)-N1-(5-phospho-D-ribosyl)acetamidine → ADP + 5-amino-1-(5-phospho-D-ribosyl)imidazole + 2 H+ + Phosphate | cytosol | 6.3.3.1 | WP_075034410.1 | -
ASPCT: Aspartate carbamoyltransferase | L-Aspartate + Carbamoyl phosphate → N-Carbamoyl-L-aspartate + H+ + Phosphate | cytosol | 2.1.3.2 | WP_031473833.1 and WP_031473835.1 | -
DHORTS: Dihydroorotase | (S)-Dihydroorotate + H2O ⇌ N-Carbamoyl-L-aspartate + H+ | cytosol | 3.5.2.3 | WP_031471934.1 or WP_031474544.1 | -
CTPS2: CTP synthase (glutamine) | ATP + L-Glutamine + H2O + UTP → ADP + CTP + L-Glutamate + 2 H+ + Phosphate | cytosol | 6.3.4.2 | WP_031471283.1 | -
DHORDi: Dihydoorotic acid dehydrogenase  irreversible | (S)-Dihydroorotate + O2 → Hydrogen peroxide + Orotate | cytosol | 1.3.99.11 | WP_031474211.1 and WP_031474213.1 | -
ORPT: Orotate phosphoribosyltransferase | Orotidine 5'-phosphate + Diphosphate ⇌ Orotate + 5-Phospho-alpha-D-ribose 1-diphosphate | cytosol | 2.4.2.10 | WP_031474215.1 | -
GLUPRT: Glutamine phosphoribosyldiphosphate amidotransferase | L-Glutamine + H2O + 5-Phospho-alpha-D-ribose 1-diphosphate → L-Glutamate + Diphosphate + 5-Phospho-beta-D-ribosylamine | cytosol | 2.4.2.14 | WP_031471461.1 or WP_031474635.1 | -
PRAGSr: Phosphoribosylglycinamide synthase | ATP + Glycine + 5-Phospho-beta-D-ribosylamine ⇌ ADP + N1-(5-Phospho-D-ribosyl)glycinamide + H+ + Phosphate | cytosol | 6.3.4.13 | WP_031471835.1 | -
IMPD: IMP dehydrogenase | H2O + IMP + Nicotinamide adenine dinucleotide → H+ + Nicotinamide adenine dinucleotide - reduced + Xanthosine 5'-phosphate | cytosol | 1.1.1.205 | WP_031474832.1 | -
GMPS2: GMP synthase | ATP + L-Glutamine + H2O + Xanthosine 5'-phosphate → AMP + L-Glutamate + GMP + 2 H+ + Diphosphate | cytosol | 6.3.5.2 | WP_031474245.1 | -
GK2: Guanylate kinase  GMPdATP | DATP + GMP ⇌ DADP + GDP | cytosol | 2.7.4.8 | WP_031471566.1 | -
OMPDC: Orotidine-5'-phosphate decarboxylase | H+ + Orotidine 5'-phosphate → CO2 + UMP | cytosol | 4.1.1.23 | WP_031474209.1 | -
PRASCSi: Phosphoribosylaminoimidazolesuccinocarboxamide synthase | 5-amino-1-(5-phospho-D-ribosyl)imidazole-4-carboxylate + L-Aspartate + ATP → (S)-2-[5-Amino-1-(5-phospho-D-ribosyl)imidazole-4-carboxamido]succinate + ADP + H+ + Phosphate | cytosol | 6.3.2.6 | WP_031474986.1 | -

Genes: WP_031471596.1, WP_031471595.1, WP_031472861.1, WP_031473833.1, WP_031473835.1, WP_031471283.1, WP_031474211.1, WP_031474213.1, WP_031471934.1, WP_031474544.1, WP_031471834.1, WP_031471566.1, WP_031471461.1, WP_031474635.1, WP_031474245.1, WP_031474832.1, WP_031474209.1, WP_031474215.1, WP_031471835.1, WP_075034410.1, WP_031474986.1, WP_031471360.1